Organism: Micromonas commoda
Source: MapMan bin assignment (PLAZA 5.0)

Genes assigned to this bin (1):
- MCO10G171

MapMan bin: Protein homeostasis > autophagy > nucleation complexes > phosphatidylinositol 3-kinase component VPS34/PI3K
Identifier: 19.3.2.1
Parent bin: Protein homeostasis > autophagy > nucleation complexes
